Organism: Eutrema salsugineum
Source: PlantRegMap
Method: promoter motif matches that lie in conserved elements or pass the FunTFBS conservation filter

Targets with a functional binding site (FunTFBS) (12):
Thhalv10003154m.g, Thhalv10003294m.g, Thhalv10003461m.g, Thhalv10004402m.g, Thhalv10004999m.g, Thhalv10008670m.g, Thhalv10010633m.g, Thhalv10011279m.g, Thhalv10011801m.g, Thhalv10015931m.g, Thhalv10021165m.g, Thhalv10026007m.g

Targets with a motif in a conserved element (86):
Thhalv10025996m.g, Thhalv10013018m.g, Thhalv10009529m.g, Thhalv10024879m.g, Thhalv10012727m.g, Thhalv10019963m.g, Thhalv10000938m.g, Thhalv10006282m.g, Thhalv10014897m.g, Thhalv10022114m.g, Thhalv10008289m.g, Thhalv10025665m.g, Thhalv10005056m.g, Thhalv10008315m.g, Thhalv10001768m.g, Thhalv10018310m.g, Thhalv10019025m.g, Thhalv10029169m.g, Thhalv10005844m.g, Thhalv10018499m.g, Thhalv10002987m.g, Thhalv10003709m.g, Thhalv10015949m.g, Thhalv10017562m.g, Thhalv10018639m.g,
Thhalv10010185m.g, Thhalv10028541m.g, Thhalv10003608m.g, Thhalv10012705m.g, Thhalv10027585m.g, Thhalv10000942m.g, Thhalv10019849m.g, Thhalv10022210m.g, Thhalv10012553m.g, Thhalv10005370m.g, Thhalv10005054m.g, Thhalv10019547m.g, Thhalv10025254m.g, Thhalv10018235m.g, Thhalv10019657m.g, Thhalv10008079m.g, Thhalv10016421m.g, Thhalv10016057m.g, Thhalv10022656m.g, Thhalv10006997m.g, Thhalv10018391m.g, Thhalv10017821m.g, Thhalv10022960m.g, Thhalv10024934m.g, Thhalv10000275m.g,
Thhalv10013468m.g, Thhalv10013854m.g, Thhalv10025862m.g, Thhalv10018059m.g, Thhalv10026307m.g, Thhalv10024415m.g, Thhalv10026139m.g, Thhalv10005732m.g, Thhalv10023719m.g, Thhalv10011428m.g, Thhalv10021598m.g, Thhalv10022413m.g, Thhalv10026163m.g, Thhalv10027332m.g, Thhalv10016157m.g, Thhalv10008641m.g, Thhalv10015716m.g, Thhalv10023988m.g, Thhalv10003949m.g, Thhalv10020432m.g, Thhalv10029378m.g, Thhalv10025336m.g, Thhalv10014187m.g, Thhalv10020568m.g, Thhalv10010235m.g,
Thhalv10007312m.g, Thhalv10004826m.g, Thhalv10024783m.g, Thhalv10011375m.g, Thhalv10008493m.g, Thhalv10001040m.g, Thhalv10003648m.g, Thhalv10008278m.g, Thhalv10026710m.g, Thhalv10024206m.g, Thhalv10000941m.g

Regulon: Thhalv10016816m.g targets
